L-isoleucine biosynthesis in Faucicola osloensis

Class: Amino-acid biosynthesis. Proteins placed by automatic annotation (unreviewed entries).

Sub-pathway: 2-oxobutanoate from L-threonine
Step 1 of 1: threonine ammonia-lyase (EC 4.3.1.19). Genes: ilvA (NCTC10465_01416, A0A378QAD0)
  L-threonine = 2-oxobutanoate + NH4(+) [RHEA:22108]

Sub-pathway: L-isoleucine from 2-oxobutanoate
Step 1 of 4: acetolactate synthase (EC 2.2.1.6). Genes: ilvH (NCTC10465_01325, A0A0X8K4N5), ilvI (NCTC10465_01326, A0A378QA40)
  2 pyruvate + H(+) = (2S)-2-acetolactate + CO2 [RHEA:25249]
Step 2 of 4: ketol-acid reductoisomerase (NADP(+)) (EC 1.1.1.86); ketol-acid reductoisomerase [NAD(P)(+)] (EC 1.1.1.383). Genes: ilvC (NCTC10465_01324, A0A378Q9M4)
  (2R)-2,3-dihydroxy-3-methylbutanoate + NADP(+) = (2S)-2-acetolactate + NADPH + H(+) [RHEA:22068]
  (2R,3R)-2,3-dihydroxy-3-methylpentanoate + NADP(+) = (S)-2-ethyl-2-hydroxy-3-oxobutanoate + NADPH + H(+) [RHEA:13493]
Step 3 of 4: dihydroxy-acid dehydratase (EC 4.2.1.9). Genes: ilvD (NCTC10465_00959, A0A378Q8P9)
  (2R,3R)-2,3-dihydroxy-3-methylpentanoate = (S)-3-methyl-2-oxopentanoate + H2O [RHEA:27694]
  (2R)-2,3-dihydroxy-3-methylbutanoate = 3-methyl-2-oxobutanoate + H2O [RHEA:24809]
Step 4 of 4: branched-chain-amino-acid transaminase (EC 2.6.1.42). Genes: ilvE (NCTC10465_01412, A0A0X8K4G8)
  L-leucine + 2-oxoglutarate = 4-methyl-2-oxopentanoate + L-glutamate [RHEA:18321]
  L-isoleucine + 2-oxoglutarate = (S)-3-methyl-2-oxopentanoate + L-glutamate [RHEA:24801]
  L-valine + 2-oxoglutarate = 3-methyl-2-oxobutanoate + L-glutamate [RHEA:24813]
